Proteasomal Pup-dependent pathway in Mycobacterium ostraviense

Class: Protein degradation. Proteins placed by automatic annotation (unreviewed entries).

Other members. Genes: pafA (A4G28_02005, A0A163UF87), A4G28_02175 (A0A163XHT8), pup (A4G28_02180, A0A163XHV0), prcB (A4G28_02185, A0A163XHW0), prcA (A4G28_02190, A0A163XHX4)
